Organism: Prasinoderma coloniale
Source: MapMan bin assignment (PLAZA 5.0)

Phosphoenolpyruvate carboxykinase (1):
PRCOL_00006889

MapMan bin: Carbohydrate metabolism > gluconeogenesis
Identifier: 3.10
Parent bin: Carbohydrate metabolism
Child terms with annotated genes: Carbohydrate metabolism > gluconeogenesis > phosphoenolpyruvate carboxykinase (1)
